TCA cycle in Acidovorax carolinensis NA2

Genome GCF_002157165.1 (Betaproteobacteria); 15 of 16 orthologous groups present.

- GltA, Citrate synthase (COG0372; EC 2.3.3.16): CBP33_RS06285 (WP_086911869.1, 436 aa), CBP33_RS18960 (WP_086914299.1, 387 aa)
  oxaloacetate + acetyl-CoA + H2O = citrate + CoA + H(+)
- AcnA, Aconitase A (COG1048; EC 4.2.1.3): CBP33_RS04765 (WP_086911617.1, 975 aa), CBP33_RS18955 (WP_086914306.1, 875 aa)
  citrate = D-threo-isocitrate
- AcnB, Aconitase B (COG1049; EC 4.2.1.3): CBP33_RS06335 (WP_086911878.1, 865 aa)
  citrate = D-threo-isocitrate
- Icd, Isocitrate dehydrogenase (COG0538; EC 1.1.1.42): CBP33_RS09460 (WP_086912327.1, 419 aa)
  D-threo-isocitrate + NADP(+) = 2-oxoglutarate + CO2 + NADPH
- IcdM, Isocitrate dehydrogenase (COG2838; EC 1.1.1.42): CBP33_RS09455 (WP_086912326.1, 745 aa)
  D-threo-isocitrate + NADP(+) = 2-oxoglutarate + CO2 + NADPH
- LeuB, Isocitrate dehydrogenase (COG0473; EC 1.1.1.42): CBP33_RS08025 (WP_086912089.1, 361 aa), CBP33_RS10920 (WP_086914090.1, 362 aa), CBP33_RS13695 (WP_086913029.1, 356 aa)
  D-threo-isocitrate + NADP(+) = 2-oxoglutarate + CO2 + NADPH
- SucA, 2-oxoglutarate dehydrogenase complex, dehydrogenase (E1) component (COG0567; EC 1.2.4.2): CBP33_RS09140 (WP_086912274.1, 958 aa)
  N(6)-[(R)-lipoyl]-L-lysyl-[protein] + 2-oxoglutarate + H(+) = N(6)-[(R)-S(8)-succinyldihydrolipoyl]-L-lysyl-[protein] + CO2
- SucD, Succinyl-CoA synthetase, alpha subunit (COG0074; EC 6.2.1.5): CBP33_RS18450 (WP_086913801.1, 298 aa)
  succinate + ATP + CoA = succinyl-CoA + ADP + phosphate
- SucC, Succinyl-CoA synthetase, beta subunit (COG0045; EC 6.2.1.5): CBP33_RS18455 (WP_086913802.1, 386 aa)
  succinate + ATP + CoA = succinyl-CoA + ADP + phosphate
- SdhA, Succinate dehydrogenase, flavoprotein subunit (COG1053; EC 1.3.5.1): CBP33_RS06300 (WP_086911872.1, 602 aa), CBP33_RS18150 (WP_086913746.1, 487 aa)
  a quinone + succinate = fumarate + a quinol
- SdhB/FrdB, Succinate dehydrogenase, Fe-S protein subunit (COG0479; EC 1.3.5.1): CBP33_RS06295 (WP_086911871.1, 234 aa)
  a quinone + succinate = fumarate + a quinol
- TtdA, Fumarate hydratase class I, N-terminal domain (COG1951; EC 4.2.1.2): CBP33_RS07510 (WP_086912005.1, 522 aa)
  (S)-malate = fumarate + H2O
- FumA, Fumarate hydratase class I, C-terminal domain (COG1838; EC 4.2.1.2): CBP33_RS07510 (WP_086912005.1, 522 aa)
  (S)-malate = fumarate + H2O
- FumC, Fumarase hydratase, class II (COG0114; EC 4.2.1.2): CBP33_RS07515 (WP_086912006.1, 468 aa)
  (S)-malate = fumarate + H2O
- Mdh, Malate dehydrogenase (COG0039; EC 1.1.1.37): CBP33_RS06320 (WP_086911876.1, 328 aa)
  (S)-malate + NAD(+) = oxaloacetate + NADH + H(+)
Not found in this genome: AllD (COG2055)
